Poly-(R)-3-hydroxybutanoate biosynthesis in Halosimplex litoreum

Class: Biopolymer metabolism. Proteins placed by automatic annotation (unreviewed entries).

Other members. Genes: I7X12_11505 (A0A7T3KTP6), phaC (I7X12_11500, A0A7T3KTX5)
